Organism: Acinetobacter parvus DSM 16617 = CIP 108168. Proteins placed by automatic annotation (unreviewed entries).

Member: anhydro-N-acetylmuramic acid kinase (EC 2.7.1.170). Genes: anmK (F988_02876, N8Q8W2)
  1,6-anhydro-N-acetyl-beta-muramate + ATP + H2O = N-acetyl-D-muramate 6-phosphate + ADP + H(+) [RHEA:24952]

Pathway: 1,6-anhydro-N-acetylmuramate degradation (amino-sugar metabolism) in Acinetobacter parvus DSM 16617 = CIP 108168.
